Organism: Brugia malayi. Proteins placed by automatic annotation (unreviewed entries).

Other members. Genes: Bma-gmps-1 (A0A4E9FB59)

Pathway: GMP biosynthesis (purine metabolism) in Brugia malayi.
